methyl indole-3-acetate interconversion

Organism: Trifolium pratense
Source: RedcloverCyc enzyme list, placed on PMN pathways by enzyme name (computationally predicted pathway/genome database)

Steps:
1. S-adenosyl-L-methionine + (indol-3-yl)acetate => methyl (indol-3-yl)acetate + S-adenosyl-L-homocysteine (EC 2.1.1.278; RXN-9825)
   enzyme: indole-3-acetate carboxyl methyltransferase, encoded by TP57577_TGAC_V2_GENE35366, TP57577_TGAC_V2_GENE39614, TP57577_TGAC_V2_GENE32237, TP57577_TGAC_V2_GENE13309
   follows step 2
2. methyl (indol-3-yl)acetate + H2O => (indol-3-yl)acetate + methanol (EC 3.1.1.1; RXN0A-10711)
   enzyme: carboxylesterase, encoded by TP57577_TGAC_V2_GENE14289, TP57577_TGAC_V2_GENE40201, TP57577_TGAC_V2_GENE14681, TP57577_TGAC_V2_GENE14683, TP57577_TGAC_V2_GENE14258, TP57577_TGAC_V2_GENE19419, TP57577_TGAC_V2_GENE40090, TP57577_TGAC_V2_GENE15361, TP57577_TGAC_V2_GENE35868, TP57577_TGAC_V2_GENE16664, TP57577_TGAC_V2_GENE38368, TP57577_TGAC_V2_GENE37991, TP57577_TGAC_V2_GENE39649, TP57577_TGAC_V2_GENE33057, TP57577_TGAC_V2_GENE13380, TP57577_TGAC_V2_GENE4431, TP57577_TGAC_V2_GENE36232, TP57577_TGAC_V2_GENE36466, TP57577_TGAC_V2_GENE38044, TP57577_TGAC_V2_GENE31458, TP57577_TGAC_V2_GENE40308, TP57577_TGAC_V2_GENE37986, TP57577_TGAC_V2_GENE40078, TP57577_TGAC_V2_GENE4357, TP57577_TGAC_V2_GENE31956, TP57577_TGAC_V2_GENE12069, TP57577_TGAC_V2_GENE31470, TP57577_TGAC_V2_GENE4414, TP57577_TGAC_V2_GENE29344, TP57577_TGAC_V2_GENE30836, TP57577_TGAC_V2_GENE26587, TP57577_TGAC_V2_GENE26588, TP57577_TGAC_V2_GENE26592, TP57577_TGAC_V2_GENE37403, TP57577_TGAC_V2_GENE28352, TP57577_TGAC_V2_GENE24676, TP57577_TGAC_V2_GENE31285, TP57577_TGAC_V2_GENE37429, TP57577_TGAC_V2_GENE9725, TP57577_TGAC_V2_GENE30832, TP57577_TGAC_V2_GENE34452, TP57577_TGAC_V2_GENE98, TP57577_TGAC_V2_GENE9965, TP57577_TGAC_V2_GENE1085, TP57577_TGAC_V2_GENE9975, TP57577_TGAC_V2_GENE12052, TP57577_TGAC_V2_GENE4719, TP57577_TGAC_V2_GENE35838, TP57577_TGAC_V2_GENE15661, TP57577_TGAC_V2_GENE30826, TP57577_TGAC_V2_GENE30218, TP57577_TGAC_V2_GENE10545, TP57577_TGAC_V2_GENE12042, TP57577_TGAC_V2_GENE11972, TP57577_TGAC_V2_GENE5502, TP57577_TGAC_V2_GENE30835, TP57577_TGAC_V2_GENE12040, TP57577_TGAC_V2_GENE16940, TP57577_TGAC_V2_GENE26269, TP57577_TGAC_V2_GENE9969, TP57577_TGAC_V2_GENE30831, TP57577_TGAC_V2_GENE18682, TP57577_TGAC_V2_GENE18701, TP57577_TGAC_V2_GENE18703, TP57577_TGAC_V2_GENE2716, TP57577_TGAC_V2_GENE31734, TP57577_TGAC_V2_GENE5494, TP57577_TGAC_V2_GENE32977, TP57577_TGAC_V2_GENE17400, TP57577_TGAC_V2_GENE10515, TP57577_TGAC_V2_GENE17427, TP57577_TGAC_V2_GENE35844, TP57577_TGAC_V2_GENE35059, TP57577_TGAC_V2_GENE8795, TP57577_TGAC_V2_GENE12109, TP57577_TGAC_V2_GENE38497
   enzyme: Carboxylesterase, encoded by TP57577_TGAC_V2_GENE13955, TP57577_TGAC_V2_GENE13516, TP57577_TGAC_V2_GENE30324, TP57577_TGAC_V2_GENE30325, TP57577_TGAC_V2_GENE30327, TP57577_TGAC_V2_GENE39206, TP57577_TGAC_V2_GENE40419, TP57577_TGAC_V2_GENE33415, TP57577_TGAC_V2_GENE20339, TP57577_TGAC_V2_GENE39189, TP57577_TGAC_V2_GENE39246

Genes (91): TP57577_TGAC_V2_GENE35366, TP57577_TGAC_V2_GENE39614, TP57577_TGAC_V2_GENE32237, TP57577_TGAC_V2_GENE13309, TP57577_TGAC_V2_GENE14289, TP57577_TGAC_V2_GENE40201, TP57577_TGAC_V2_GENE14681, TP57577_TGAC_V2_GENE14683, TP57577_TGAC_V2_GENE14258, TP57577_TGAC_V2_GENE19419, TP57577_TGAC_V2_GENE40090, TP57577_TGAC_V2_GENE15361, TP57577_TGAC_V2_GENE35868, TP57577_TGAC_V2_GENE16664, TP57577_TGAC_V2_GENE38368, TP57577_TGAC_V2_GENE37991, TP57577_TGAC_V2_GENE39649, TP57577_TGAC_V2_GENE33057, TP57577_TGAC_V2_GENE13380, TP57577_TGAC_V2_GENE4431, TP57577_TGAC_V2_GENE36232, TP57577_TGAC_V2_GENE13955, TP57577_TGAC_V2_GENE36466, TP57577_TGAC_V2_GENE38044, TP57577_TGAC_V2_GENE31458, TP57577_TGAC_V2_GENE40308, TP57577_TGAC_V2_GENE37986, TP57577_TGAC_V2_GENE40078, TP57577_TGAC_V2_GENE4357, TP57577_TGAC_V2_GENE31956, TP57577_TGAC_V2_GENE13516, TP57577_TGAC_V2_GENE12069, TP57577_TGAC_V2_GENE31470, TP57577_TGAC_V2_GENE4414, TP57577_TGAC_V2_GENE29344, TP57577_TGAC_V2_GENE30836, TP57577_TGAC_V2_GENE30324, TP57577_TGAC_V2_GENE30325, TP57577_TGAC_V2_GENE30327, TP57577_TGAC_V2_GENE26587, TP57577_TGAC_V2_GENE26588, TP57577_TGAC_V2_GENE26592, TP57577_TGAC_V2_GENE37403, TP57577_TGAC_V2_GENE39206, TP57577_TGAC_V2_GENE28352, TP57577_TGAC_V2_GENE40419, TP57577_TGAC_V2_GENE24676, TP57577_TGAC_V2_GENE31285, TP57577_TGAC_V2_GENE37429, TP57577_TGAC_V2_GENE9725, TP57577_TGAC_V2_GENE30832, TP57577_TGAC_V2_GENE34452, TP57577_TGAC_V2_GENE98, TP57577_TGAC_V2_GENE9965, TP57577_TGAC_V2_GENE1085, TP57577_TGAC_V2_GENE9975, TP57577_TGAC_V2_GENE12052, TP57577_TGAC_V2_GENE4719, TP57577_TGAC_V2_GENE35838, TP57577_TGAC_V2_GENE15661, TP57577_TGAC_V2_GENE30826, TP57577_TGAC_V2_GENE30218, TP57577_TGAC_V2_GENE10545, TP57577_TGAC_V2_GENE12042, TP57577_TGAC_V2_GENE33415, TP57577_TGAC_V2_GENE20339, TP57577_TGAC_V2_GENE11972, TP57577_TGAC_V2_GENE5502, TP57577_TGAC_V2_GENE30835, TP57577_TGAC_V2_GENE12040, TP57577_TGAC_V2_GENE16940, TP57577_TGAC_V2_GENE26269, TP57577_TGAC_V2_GENE9969, TP57577_TGAC_V2_GENE30831, TP57577_TGAC_V2_GENE18682, TP57577_TGAC_V2_GENE18701, TP57577_TGAC_V2_GENE18703, TP57577_TGAC_V2_GENE2716, TP57577_TGAC_V2_GENE31734, TP57577_TGAC_V2_GENE5494, TP57577_TGAC_V2_GENE32977, TP57577_TGAC_V2_GENE17400, TP57577_TGAC_V2_GENE10515, TP57577_TGAC_V2_GENE17427, TP57577_TGAC_V2_GENE35844, TP57577_TGAC_V2_GENE35059, TP57577_TGAC_V2_GENE39189, TP57577_TGAC_V2_GENE8795, TP57577_TGAC_V2_GENE12109, TP57577_TGAC_V2_GENE39246, TP57577_TGAC_V2_GENE38497

Identifier: PWY0A-6303
Synonyms: MeIAA interconversion; Methyl IAA biosynthesis; MeIAA biosynthesis
Pathway class: Auxin Biosynthesis
Linked pathways: (indol-3-yl)acetate -> indole-3-acetate biosynthesis II
Evidence in the reference record: experimental
References: PMID 16169896, 18467465, 19369216

Summary (from the reference record of this pathway):
Indole-3-acetic acid (IAA) is an abundant form of the potent phytohormone auxin. It affects many aspects of plant growth and development and also participates in responses to biotic and abiotic stimuli [PMID 15749753, 18541211]. IAA can be conjugated to a number of small molecules, including sugars and amino acids and it can be modified with additional functional groups, including a methyl group. All of these additions, including methylation, can affect the biological activity and biochemical properties of this important hormone [PMID 15749753]. The biological relevance of methyl IAA (MeIAA) is still under investigation. The addition of a methyl group to IAA converts it from an acid to a nonpolar compound and should enable it to cross membranes more easily. [PMID 18467465]. Some experiments suggest that MeIAA is an inactive form of IAA [PMID 18467465]. On the other hand, several studies have shown that the exogenous application of MeIAA can cause auxin-like phenotypic changes in plants, and, in some cases, the phenotypes are even stronger than when IAA is applied directly [PMID 16169896, 17926040]. Therefore, if MeIAA is inactive, this suggests that plants must have adequate levels of MeIAA methylesterase activity to convert exogenously applied MeIAA to IAA. Endogenous MeIAA, like methyl salicylate [PMID 17916738], may be a transport form of the hormone that is moved from its site of production to a site of auxin activity and then transformed into active IAA by methylesterases [PMID 18467465]. MeIAA is difficult to detect in plants [PMID 16169896, 18467465], and this compound only accumulates at very low levels in Arabidopsis [PMID 18367217] however it has been observed in a number of plant species (catalogued in KNApSAcK). In addition, the phenotypic effects caused by changes the levels of IAMT or MES activity in plants argue that this pathway is important for normal plant growth and development [PMID 16169896, 18467465]. Additional work will be needed to clarify the biological role of MeIAA and to identify the taxonomic distribution of this pathway that can reversibly methylate an important regulator of plant growth, development, and environmental response. Please note: Neither MeIAA nor MeIAA methylesterase activity have been experimentally verified in Populus trichocarpa or Picea glauca even though both have active IAA methyltransferases [PMID 17499822, 19369216]. However, it seems likely that the back reaction occurs. Notably, Populus trichocarpa and other Picea species do have predicted proteins with high similarity to the MeIAA methylesterase from Arabidopsis.
